Urea cycle in Megasphaera elsdenii DSM 20460
Subsystem of AGORA2 Megasphaera elsdenii DSM 20460, a genome-scale metabolic model of Megasphaera elsdenii DSM 20460, version 2.01. It holds 7 reactions and 8 genes.
Reactions are grouped by the subsystem they have in other AGORA2 strains.

1. N-acetylglutamate synthase, EC 2.3.1.1
   Acetyl-CoA + L-glutamate => N-acetyl-L-glutamate(2-) + CoA + H+  (cytoplasm)

2. Acetylornithine deacetylase, reversible, EC 3.5.1.14, 3.5.1.16
   N(2)-acetyl-L-ornithine + H2O <=> Acetate + Ornithine  (cytoplasm)
   Genes: 907.4.1213.peg or 907.4.1554.peg or 907.4.2.peg

3. ornithine carbamoyltransferase, EC 2.1.3.3
   Carbamoyl phosphate + Ornithine <=> L-citrulline + H+ + phosphate  (cytoplasm)
   Genes: 907.4.1759_21.peg

4. Ornithine Decarboxylase, EC 4.1.1.17
   H+ + Ornithine => CO2 + Putrescine  (cytoplasm)
   Genes: g.28311.CDS.467 or g.28311.CDS.1620

5. Spermidine Synthase, EC 2.5.1.16
   S-Adenosylmethioninamine + Putrescine => 5-Methylthioadenosine + H+ + Spermidine  (cytoplasm)
   Genes: g.28311.CDS.330

6. N-acetyl-g-glutamyl-phosphate reductase, EC 1.2.1.38
   2-acetamido-5-oxopentanoate + NADP+ + phosphate <=> N-acetyl-L-gamma-glutamyl phosphate(3-) + H+ + NADPH  (cytoplasm)
   Genes: 907.4.1212.peg

7. L-Glutamate 5-Semialdehyde Dehydratase (Spontaneous)
   L-Glutamate 5-semialdehyde => 1-Pyrroline-5-carboxylate + H2O + H+  (cytoplasm)

Genes: 907.4.1213.peg, 907.4.1554.peg, 907.4.2.peg, 907.4.1212.peg, 907.4.1759_21.peg, g.28311.CDS.467, g.28311.CDS.1620, g.28311.CDS.330